Prephenate biosynthesis in Clostridium fungisolvens

Class: Metabolic intermediate biosynthesis. Proteins placed by automatic annotation (unreviewed entries).

Sub-pathway: prephenate from chorismate
Step 1 of 1: chorismate mutase (EC 5.4.99.5); prephenate dehydratase (EC 4.2.1.51). Genes: bsdtw1_01163 (A0A6V8SF58)
  chorismate = prephenate [RHEA:13897]
  prephenate + H(+) = 3-phenylpyruvate + CO2 + H2O [RHEA:21648]
